Organism: Rubripirellula lacrimiformis. Proteins placed by automatic annotation (unreviewed entries).

Member: molybdopterin adenylyltransferase (EC 2.7.7.75). Genes: mog (K227x_19470, A0A517N8U3)
  molybdopterin + ATP + H(+) = adenylyl-molybdopterin + diphosphate [RHEA:31331]
Member: molybdopterin molybdotransferase (EC 2.10.1.1). Genes: moeA (K227x_06530, A0A517N569)
  adenylyl-molybdopterin + molybdate = Mo-molybdopterin + AMP + H(+) [RHEA:35047]
Member: GTP 3',8-cyclase (EC 4.1.99.22). Genes: moaA (K227x_47590, A0A517NGU0)
  GTP + AH2 + S-adenosyl-L-methionine = (8S)-3',8-cyclo-7,8-dihydroguanosine 5'-triphosphate + 5'-deoxyadenosine + L-methionine + A + H(+) [RHEA:49576]
Member: cyclic pyranopterin monophosphate synthase (EC 4.6.1.17). Genes: moaC (K227x_18120, A0A517N8G4)
  (8S)-3',8-cyclo-7,8-dihydroguanosine 5'-triphosphate = cyclic pyranopterin phosphate + diphosphate [RHEA:49580]
Other members. Genes: K227x_56470 (A0A517NJA7)

Pathway: molybdopterin biosynthesis (cofactor biosynthesis) in Rubripirellula lacrimiformis.
